Streptomycin biosynthesis - Virgibacillus sp. 6R
KEGG pathway vig00521
Organism: Virgibacillus sp. 6R (Prokaryotes > Bacteria > Bacilli > Virgibacillus)
Derived from the reference map by orthology, which does not show that the pathway is active here.
Class: Metabolism > Biosynthesis of other secondary metabolites

dTDP-L-Rha biosynthesis, Glc-1P => dTDP-L-Rha (module M00793, partly present):
1) D-Glucose 1-phosphate => dTDP-glucose. dTTP + D-Glucose 1-phosphate <=> Diphosphate + dTDP-glucose (R02328, EC 2.7.7.24). Catalysed by glucose-1-phosphate thymidylyltransferase: BKP57_16845.
2) dTDP-glucose => dTDP-4-oxo-6-deoxy-D-glucose. dTDP-glucose <=> dTDP-4-oxo-6-deoxy-D-glucose + H2O (R06513, EC 4.2.1.46). Catalysed by dTDP-glucose 4,6-dehydratase: BKP57_16840.
3) dTDP-4-oxo-6-deoxy-D-glucose => dTDP-4-dehydro-beta-L-rhamnose. Reaction R06514. No gene is listed for this step.
4) dTDP-4-dehydro-beta-L-rhamnose => dTDP-L-rhamnose. Reaction R02777. No gene is listed for this step.

Further reactions:
D-Glucose 1-phosphate <=> D-Glucose 6-phosphate (R08639, EC 5.4.2.2). Catalysed by phosphoglucomutase: BKP57_08595.
1D-myo-Inositol 3-phosphate => myo-Inositol. 1D-myo-Inositol 3-phosphate + H2O <=> myo-Inositol + Orthophosphate (R01187, EC 3.1.3.25). Catalysed by myo-inositol-1(or 4)-monophosphatase: BKP57_19235.
D-Glucose => D-Glucose 6-phosphate. ATP + D-Glucose <=> ADP + D-Glucose 6-phosphate (R00299, EC 2.7.1.2). Catalysed by glucokinase: BKP57_00865, BKP57_16785.
